One subsystem of EMBL GEMs Thiothrix eikelboomii ATCC 49788, a genome-scale metabolic model of Thiothrix eikelboomii ATCC 49788: 11 reactions and 12 genes.
The model file names no subsystems; reactions are grouped by the subsystem or pathway that their identifiers have in BiGG, VMH, KEGG or MetaCyc, so a group may be only a fragment of its pathway.

1. Oxoglutarate dehydrogenase (dihydrolipoamide S-succinyltransferase), EC 2.3.1.61
   CoA + S Succinyldihydrolipoamide => Succinyl-CoA + Dihydrolipoamide  (cytosol)
   Genes: WP_078922192.1

2. Succinyl-CoA synthetase (ADP-forming), EC 6.2.1.5
   ATP + CoA + Succinate <=> ADP + Phosphate + Succinyl-CoA  (cytosol)
   Genes: WP_078922194.1 and WP_078922195.1

3. Fumarase, EC 4.2.1.2
   Fumarate + H2O <=> L-Malate  (cytosol)
   Genes: WP_078924187.1

4. Malate dehydrogenase (ubiquinone 8 as acceptor)
   L-Malate + Ubiquinone-8 => Oxaloacetate + Ubiquinol-8  (cytosol)
   Genes: WP_078920955.1

5. Citrate synthase, EC 2.3.3.3
   Acetyl-CoA + H2O + Oxaloacetate => Citrate + CoA + H+  (cytosol)
   Genes: WP_078922196.1

6. Aconitase, EC 4.2.1.3
   Citrate <=> Isocitrate  (cytosol)
   Genes: WP_078922197.1

7. Aconitase (half-reaction B, Isocitrate hydro-lyase), EC 4.2.1.3
   Cis-Aconitate + H2O <=> Isocitrate  (cytosol)
   Genes: WP_078922197.1

8. Isocitrate dehydrogenase (NADP), EC 1.1.1.42
   Isocitrate + NADP+ <=> 2-Oxoglutarate + CO2 + NADPH  (cytosol)
   Genes: WP_078921289.1 or WP_078924161.1

9. 2-Oxogluterate dehydrogenase, EC 2.3.1.61
   2-Oxoglutarate + CoA + NAD+ => CO2 + NADH + Succinyl-CoA  (cytosol)
   Genes: (WP_078920630.1 and WP_078922192.1 and WP_078922892.1) or (WP_078922192.1 and WP_078922193.1 and WP_078922892.1)

10. Aconitase (half-reaction A, Citrate hydro-lyase), EC 4.2.1.3
   Citrate <=> Cis-Aconitate + H2O  (cytosol)
   Genes: WP_078922197.1

11. Malate dehydrogenase (menaquinone 8 as acceptor)
   L-Malate + Menaquinone 8 => Menaquinol 8 + Oxaloacetate  (cytosol)
   Genes: WP_078920955.1

Genes: WP_078922197.1, WP_078922192.1, WP_078920630.1, WP_078922892.1, WP_078922193.1, WP_078922196.1, WP_078924187.1, WP_078921289.1, WP_078924161.1, WP_078920955.1, WP_078922194.1, WP_078922195.1

Subsystem: Citric Acid Cycle